Target: Ttc9
Organism: Rattus norvegicus (translated from human by orthology)
Identifier: D3ZS76

Regulation collected from pathway and interaction resources:
1. Myc (Myc proto-oncogene protein) inhibits Ttc9 [SPIKE; PMID 17093053]
2. Ctnnb1 induces transcription of Ttc9 [TFactS; PMID 12782598]
3. Foxp3 regulates transcription of Ttc9 [HTRIdb; PMID 20554955]